Peptidoglycan biosynthesis in Oceanospirillum multiglobuliferum

Class: Cell wall biogenesis. Proteins placed by automatic annotation (unreviewed entries).

Member: D-alanine--D-alanine ligase (EC 6.3.2.4). Genes: ddl (BTE48_06085, A0A1T4KQY7)
  2 D-alanine + ATP = D-alanyl-D-alanine + ADP + phosphate + H(+) [RHEA:11224]
Member: UDP-N-acetylmuramate dehydrogenase (EC 1.3.1.98). Genes: murB (BTE48_10075, A0A1V4T3W7)
  UDP-N-acetyl-alpha-D-muramate + NADP(+) = UDP-N-acetyl-3-O-(1-carboxyvinyl)-alpha-D-glucosamine + NADPH + H(+) [RHEA:12248]
Member: glutamate racemase (EC 5.1.1.3). Genes: murI (BTE48_01870, A0A1T4LGQ6)
  L-glutamate = D-glutamate [RHEA:12813]
Member: UDP-N-acetylglucosamine 1-carboxyvinyltransferase (EC 2.5.1.7). Genes: murA (BTE48_11365, A0A1T4KTK8)
  phosphoenolpyruvate + UDP-N-acetyl-alpha-D-glucosamine = UDP-N-acetyl-3-O-(1-carboxyvinyl)-alpha-D-glucosamine + phosphate [RHEA:18681]
Member: UDP-N-acetylmuramate--L-alanine ligase (EC 6.3.2.8). Genes: murC (BTE48_06090, A0A1V4T833)
  UDP-N-acetyl-alpha-D-muramate + L-alanine + ATP = UDP-N-acetyl-alpha-D-muramoyl-L-alanine + ADP + phosphate + H(+) [RHEA:23372]
Member: UDP-N-acetylmuramoyl-L-alanyl-D-glutamate--2,6-diaminopimelate ligase (EC 6.3.2.13). Genes: murE (BTE48_06120, A0A1V4T6F2)
  UDP-N-acetyl-alpha-D-muramoyl-L-alanyl-D-glutamate + meso-2,6-diaminopimelate + ATP = UDP-N-acetyl-alpha-D-muramoyl-L-alanyl-gamma-D-glutamyl-meso-2,6-diaminopimelate + ADP + phosphate + H(+) [RHEA:23676]
Member: peptidoglycan glycosyltransferase (EC 2.4.99.28). Genes: mrdB (BTE48_06455, A0A1T4N4C8), BTE48_13920 (A0A1V4T1L6), ftsW (BTE48_06100, A0A1V4T6C7)
  [GlcNAc-(1->4)-Mur2Ac(oyl-L-Ala-gamma-D-Glu-L-Lys-D-Ala-D-Ala)](n)-di-trans,octa-cis-undecaprenyl diphosphate + beta-D-GlcNAc-(1->4)-Mur2Ac(oyl-L-Ala-gamma-D-Glu-L-Lys-D-Ala-D-Ala)-di-trans,octa-cis-undecaprenyl diphosphate = [GlcNAc-(1->4)-Mur2Ac(oyl-L-Ala-gamma-D-Glu-L-Lys-D-Ala-D-Ala)](n+1)-di-trans,octa-cis-undecaprenyl diphosphate + di-trans,octa-cis-undecaprenyl diphosphate + H(+) [RHEA:23708]
Member: UDP-N-acetylmuramoyl-tripeptide--D-alanyl-D-alanine ligase (EC 6.3.2.10). Genes: murF (BTE48_06115, A0A1T4KR88)
  D-alanyl-D-alanine + UDP-N-acetyl-alpha-D-muramoyl-L-alanyl-gamma-D-glutamyl-meso-2,6-diaminopimelate + ATP = UDP-N-acetyl-alpha-D-muramoyl-L-alanyl-gamma-D-glutamyl-meso-2,6-diaminopimeloyl-D-alanyl-D-alanine + ADP + phosphate + H(+) [RHEA:28374]
Member: phospho-N-acetylmuramoyl-pentapeptide-transferase (EC 2.7.8.13). Genes: mraY (BTE48_06110, A0A1T4KRA6)
  UDP-N-acetyl-alpha-D-muramoyl-L-alanyl-gamma-D-glutamyl-meso-2,6-diaminopimeloyl-D-alanyl-D-alanine + di-trans,octa-cis-undecaprenyl phosphate = di-trans,octa-cis-undecaprenyl diphospho-N-acetyl-alpha-D-muramoyl-L-alanyl-D-glutamyl-meso-2,6-diaminopimeloyl-D-alanyl-D-alanine + UMP [RHEA:28386]
Member: undecaprenyldiphospho-muramoylpentapeptide beta-N-acetylglucosaminyltransferase (EC 2.4.1.227). Genes: murG (BTE48_06095, A0A1T4KQX0)
  di-trans,octa-cis-undecaprenyl diphospho-N-acetyl-alpha-D-muramoyl-L-alanyl-D-glutamyl-meso-2,6-diaminopimeloyl-D-alanyl-D-alanine + UDP-N-acetyl-alpha-D-glucosamine = di-trans,octa-cis-undecaprenyl diphospho-[N-acetyl-alpha-D-glucosaminyl-(1->4)]-N-acetyl-alpha-D-muramoyl-L-alanyl-D-glutamyl-meso-2,6-diaminopimeloyl-D-alanyl-D-alanine + UDP + H(+) [RHEA:31227]
Other members. Genes: ftsI (BTE48_06125, A0A1T4KRI9), murJ (BTE48_04965, A0A1T4LXJ6), mrdA (BTE48_06450, A0A1T4N4K6), BTE48_15130 (A0A1T4SHE4), BTE48_06470 (A0A1V4T5F4), BTE48_00665 (A0A1V4T9A8)
